Non-phosphorylated Entner-Doudoroff pathway in Halorientalis IM1011

Genome GCF_001989615.1 (Euryarchaeota); 4 of 11 orthologous groups present.

- Gdh, Glucose 1-dehydrogenase (COG1063; EC 1.1.1.47): BV210_RS01745 (WP_077204977.1, 389 aa), BV210_RS04800 (WP_077205540.1, 346 aa), BV210_RS09470 (WP_077206433.1, 334 aa)
- Gld, Glucose 1-dehydrogenase (COG2303; EC 1.1.5.9): BV210_RS00235 (WP_253741575.1, 546 aa), BV210_RS18595 (WP_077208268.1, 584 aa)
- Gad, Gluconate dehydratase (COG4948; EC 4.2.1.39): BV210_RS02040 (WP_077207936.1, 343 aa), BV210_RS07965 (WP_077206115.1, 364 aa), BV210_RS12330 (WP_077206931.1, 412 aa), BV210_RS12680 (WP_077206997.1, 351 aa)
- GckA, Glycerate 2-kinase (COG2379; EC 2.7.1.165): BV210_RS03785 (WP_077205354.1, 442 aa)
Not found in this genome: Gnl (COG3386), GntK (COG3265), GntF (COG1070), CutA (COG1529), CutB (COG1319), CutC (COG2080), GarK (COG1929)
